# Synechococcus sp. NB0720_010

Carbohydrate-active enzymes of this genome, by CAZy family (locus or protein name [GenBank protein]).
Taxonomy ID: 2907159
Lineage: cellular organisms; Bacteria; Bacillati; Cyanobacteriota/Melainabacteria group; Cyanobacteriota; Cyanophyceae; Synechococcales; Synechococcaceae; Synechococcus; unclassified Synechococcus
Glycoside Hydrolases (GH) in 16 proteins; GlycosylTransferases (GT) in 51 proteins; Carbohydrate Esterases (CE) in 2 proteins; Carbohydrate-Binding Modules (CBM) in 4 proteins

GH3
  LY254_10060 [UPH89623.1]
GH13
  LY254_02010 [UPH90506.1]
  LY254_03780 [UPH90828.1]
GH23
  LY254_06920 [UPH89047.1]
GH24
  LY254_03485 [UPH90772.1]
GH38
  LY254_07000 [UPH89063.1]
GH57
  LY254_04380 (fragment) [UPH90929.1]
GH77
  LY254_04180 (MalQ) [UPH90896.1]
GH100
  LY254_05930 [UPH91361.1]
GH104
  LY254_02460 [UPH90587.1]
  LY254_00760 [UPH90279.1]
GH116
  LY254_11365 [UPH89854.1]
GHnc
  LY254_02240 [UPH90547.1]
  LY254_12280 [UPH91448.1]
GT2
  LY254_06070 [UPH91229.1]
  LY254_00530 [UPH90237.1]
  LY254_07760 [UPH89200.1]
  LY254_07520 [UPH89156.1]
  LY254_10055 [UPH89622.1]
  LY254_07535 [UPH89159.1]
  LY254_07325 [UPH89124.1]
  LY254_02065 [UPH90516.1]
  LY254_12935 [UPH90139.1]
  LY254_01270 [UPH90372.1]
  LY254_07605 [UPH89173.1]
  LY254_07645 [UPH89181.1]
  LY254_08515 [UPH89333.1]
  LY254_09970 [UPH89605.1]
GT2+GT2
  LY254_09190 [UPH89460.1]
GT4
  LY254_11220 [UPH89830.1]
  LY254_05120 [UPH91060.1]
  LY254_07640 [UPH89180.1]
  LY254_08470 [UPH89325.1]
  LY254_07530 [UPH89158.1]
  LY254_07600 (fragment) [UPH89172.1]
  LY254_07690 [UPH91381.1]
  LY254_07500 [UPH89152.1]
  LY254_07350 (fragment) [UPH89129.1]
  LY254_08580 [UPH89346.1]
  LY254_04840 [UPH91011.1]
  LY254_07610 [UPH89174.1]
  LY254_07620 [UPH89176.1]
  LY254_07510 (fragment) [UPH89154.1]
  LY254_07560 (fragment) [UPH89164.1]
  LY254_07365 [UPH89132.1]
  LY254_07615 (fragment) [UPH89175.1]
GT5
  LY254_00845 (GlgA) [UPH90292.1]
GT9
  LY254_04670 [UPH90981.1]
GT11
  LY254_07570 [UPH89166.1]
  LY254_07595 (fragment) [UPH89171.1]
GT19
  LY254_11155 (LpxB) [UPH89819.1]
GT20
  LY254_01975 (GgpS) [UPH90499.1]
GT26
  LY254_07125 [UPH89087.1]
GT28
  LY254_09385 [UPH89498.1]
GT32
  LY254_07550 [UPH89162.1]
GT35
  LY254_08245 [UPH89283.1]
GT51
  LY254_05285 [UPH91090.1]
  LY254_10895 [UPH89771.1]
GT83
  LY254_00535 [UPH90238.1]
GT119
  LY254_06390 (RodA) [UPH91285.1]
  LY254_10735 [UPH89739.1]
GT121
  LY254_06905 [UPH89044.1]
GTnc
  LY254_07585 [UPH89169.1]
  LY254_05565 [UPH91138.1]
  LY254_07660 [UPH89184.1]
CE9
  LY254_09635 [UPH89545.1]
CE11
  LY254_11140 (LpxC) [UPH89817.1]
CBM48+GH13
  LY254_00655 (GlgB) [UPH91466.1]
  LY254_10390 [UPH89673.1]
CBM50
  LY254_01620 [UPH90435.1]
CBM50+CBM50+CBM50
  LY254_10245 [UPH89650.1]